# Biotin metabolism - Pseudomonas viridinivis
KEGG pathway pvii00780
Organism: Pseudomonas viridinivis (Prokaryotes > Bacteria > other Gammaproteobacteria > Pseudomonas)
Genes are placed on KEGG's reference pathway by orthology. The organism may not use every step.
Only part of this genome's gene assignments is listed here.
Class: Metabolism > Metabolism of cofactors and vitamins

Reactions:
  Malonyl-[acyl-carrier protein] => Malonyl-[acp] methyl ester. S-Adenosyl-L-methionine + Malonyl-[acyl-carrier protein] <=> S-Adenosyl-L-homocysteine + Malonyl-[acp] methyl ester (R09543, EC 2.1.1.197). Catalysed by malonyl-CoA O-methyltransferase: bioC (AABC73_26710).
  Enoylglutaryl-[acp] methyl ester => Glutaryl-[acp] methyl ester. Enoylglutaryl-[acp] methyl ester + NADPH + H+ <=> Glutaryl-[acp] methyl ester + NADP+ (R10118, EC 1.3.1.10). Catalysed by enoyl-[acyl-carrier protein] reductase I: fabI (AABC73_20025).
  Enoylpimeloyl-[acp] methyl ester => Pimeloyl-[acyl-carrier protein] methyl ester. Enoylpimeloyl-[acp] methyl ester + NADPH + H+ <=> Pimeloyl-[acyl-carrier protein] methyl ester + NADP+ (R10122, EC 1.3.1.10). Catalysed by enoyl-[acyl-carrier protein] reductase I: fabI.
  7,8-Diaminononanoate => Dethiobiotin. ATP + 7,8-Diaminononanoate + CO2 <=> ADP + Orthophosphate + Dethiobiotin (R03182, EC 6.3.3.3). Catalysed by dethiobiotin synthetase: bioD (AABC73_26705).
  Dethiobiotin => Biotin. Dethiobiotin + Sulfur donor + 2 S-Adenosyl-L-methionine + 2 e- + 2 H+ <=> Biotin + 2 L-Methionine + 2 5'-Deoxyadenosine (R01078, EC 2.8.1.6). Catalysed by biotin synthase: bioB (AABC73_26725).
  8-Amino-7-(carboxyamino)nonanoate => Dethiobiotin. 8-Amino-7-(carboxyamino)nonanoate + ATP <=> Dethiobiotin + ADP + Orthophosphate (R12934, EC 6.3.3.3). Catalysed by dethiobiotin synthetase: bioD.

Modules complete in this genome:
  Pimeloyl-ACP biosynthesis, BioC-BioH pathway, malonyl-ACP => pimeloyl-ACP (M00572)
